Pectin degradation in Acholeplasma oculi

Class: Glycan metabolism. Proteins placed by automatic annotation (unreviewed entries).

Sub-pathway: 2-dehydro-3-deoxy-D-gluconate from pectin
Step 4 of 5: 5-dehydro-4-deoxy-D-glucuronate isomerase (EC 5.3.1.17). Genes: kduI (Aocu_11490, A0A061AJS3)
  5-dehydro-4-deoxy-D-glucuronate = 3-deoxy-D-glycero-2,5-hexodiulosonate [RHEA:23896]
